Tricarboxylic acid cycle in Vibrio astriarenae

Class: Carbohydrate metabolism. Proteins placed by automatic annotation (unreviewed entries).

Sub-pathway: isocitrate from oxaloacetate
Step 1 of 2: citrate synthase (unknown stereospecificity) (EC 2.3.3.16); citrate (Si)-synthase (EC 2.3.3.1). Genes: GT360_10350 (A0A7Z2T429)
  oxaloacetate + acetyl-CoA + H2O = citrate + CoA + H(+) [RHEA:16845]
Step 1 of 2: citrate synthase (unknown stereospecificity) (EC 2.3.3.16); citrate (Si)-synthase (EC 2.3.3.1); 2-methylcitrate synthase (EC 2.3.3.5). Genes: prpC (GT360_08230, A0A7Z2T3C8)
  oxaloacetate + acetyl-CoA + H2O = citrate + CoA + H(+) [RHEA:16845]
  propanoyl-CoA + oxaloacetate + H2O = (2S,3S)-2-methylcitrate + CoA + H(+) [RHEA:23780]
Step 2 of 2: aconitate hydratase (EC 4.2.1.3); 2-methylisocitrate dehydratase (EC 4.2.1.99). Genes: acnB (GT360_11985, A0A7Z2T4I5)
  citrate = D-threo-isocitrate [RHEA:10336]
  (2S,3R)-3-hydroxybutane-1,2,3-tricarboxylate = 2-methyl-cis-aconitate + H2O [RHEA:17941]

Sub-pathway: succinate from succinyl-CoA (ligase route)
Step 1 of 1: succinate--CoA ligase (ADP-forming) (EC 6.2.1.5); succinate--CoA ligase (GDP-forming) (EC 6.2.1.4). Genes: sucD (GT360_10310, A0A7Z2YDZ4), sucC (GT360_10315, A0A7Z2YE05)
  succinate + ATP + CoA = succinyl-CoA + ADP + phosphate [RHEA:17661]
  GTP + succinate + CoA = succinyl-CoA + GDP + phosphate [RHEA:22120]

Sub-pathway: fumarate from succinate (eukaryal route)
Step 1 of 1: succinate dehydrogenase (EC 1.3.5.1). Genes: sdhA (GT360_10335, A0A7Z2T462)
  a quinone + succinate = fumarate + a quinol [RHEA:40523]

Not placed at a step:
Other members. Genes: sdhD (GT360_10340, A0A7Z2T489)
